Organism: Trypanosoma theileri. Proteins placed by automatic annotation (unreviewed entries).

Sub-pathway: AMP from IMP
Step 1 of 2: adenylosuccinate synthase (EC 6.3.4.4). Genes: TM35_000301140 (A0A1X0NMZ2)
  IMP + L-aspartate + GTP = N(6)-(1,2-dicarboxyethyl)-AMP + GDP + phosphate + 2 H(+) [RHEA:15753]
Step 2 of 2: adenylosuccinate lyase (EC 4.3.2.2). Genes: TM35_000351830 (A0A1X0NMR7)
  N(6)-(1,2-dicarboxyethyl)-AMP = fumarate + AMP [RHEA:16853]
  (2S)-2-[5-amino-1-(5-phospho-beta-D-ribosyl)imidazole-4-carboxamido]succinate = 5-amino-1-(5-phospho-beta-D-ribosyl)imidazole-4-carboxamide + fumarate [RHEA:23920]

Pathway: AMP biosynthesis via de novo pathway (purine metabolism) in Trypanosoma theileri.
